Organism: Geopseudomonas sagittaria. Proteins placed by automatic annotation (unreviewed entries).

Sub-pathway: AMP from ADP
Step 1 of 1: adenylate kinase (EC 2.7.4.3). Genes: adk (SAMN05216229_112105, A0A1I5W4U2)
  AMP + ATP = 2 ADP [RHEA:12973]

Pathway: AMP biosynthesis via salvage pathway (purine metabolism) in Geopseudomonas sagittaria.
